Dimethylallyl diphosphate biosynthesis in Shimia isoporae

Class: Isoprenoid biosynthesis. Proteins placed by automatic annotation (unreviewed entries).

Sub-pathway: dimethylallyl diphosphate from (2E)-4-hydroxy-3-methylbutenyl diphosphate
Step 1 of 1: 4-hydroxy-3-methylbut-2-enyl diphosphate reductase (EC 1.17.7.4). Genes: ispH (BXY66_3140, A0A4R1N6U9)
  dimethylallyl diphosphate + 2 oxidized [2Fe-2S]-[ferredoxin] + H2O = (2E)-4-hydroxy-3-methylbut-2-enyl diphosphate + 2 reduced [2Fe-2S]-[ferredoxin] + 2 H(+) [RHEA:24825]
  isopentenyl diphosphate + 2 oxidized [2Fe-2S]-[ferredoxin] + H2O = (2E)-4-hydroxy-3-methylbut-2-enyl diphosphate + 2 reduced [2Fe-2S]-[ferredoxin] + 2 H(+) [RHEA:24488]
